Pathway: Bacterial secretion system - Clostridium bornimense
KEGG pathway clt03070
Organism: Clostridium bornimense (Prokaryotes > Bacteria > Clostridia > Clostridium)
Genes are placed on KEGG's reference pathway by orthology. The organism may not use every step.
Class: Environmental Information Processing > Membrane transport

Gram-negative bacteria secrete a wide range of proteins whose functions include biogenesis of organelles, such as pilli and flagella, nutrient acquisition, virulence, and efflux of drugs and other toxins. Six distinct secretion systems have been shown to mediate protein export through the inner and outer membranes of Gram-negative bacteria. These pathways are highly conserved throughout the Gram-negative bacterial species. In Gram-positive bacteria, secreted proteins are commonly translocated across the single membrane by the Sec pathway or the two-arginine (Tat) pathway.

## Genes
secD (CM240_2009): preprotein translocase subunit SecD [K03072]
CM240_2008: hypothetical protein [K03074]
CM240_2467: putative membrane protein [K03073]
CM240_0998: putative membrane protein [K03075]
CM240_2432: preprotein translocase subunit SecY [K03076]
CM240_2013: hypothetical protein [K03210]
CM240_2692: putative membrane protein [K03217]
secA (CM240_2260): Protein translocase subunit SecA [K03070; EC 7.4.2.8]
CM240_1733: signal recognition particle-docking protein FtsY [K03110]
ffh (CM240_1731): Signal recognition particle protein [K03106; EC 3.6.5.4]
